Organism: Candidatus Nitrosotenuis cloacae. Proteins placed by automatic annotation (unreviewed entries).

Other members. Genes: SU86_004400 (A0A3G1B1V9)

Pathway: dimethylallyl diphosphate biosynthesis (isoprenoid biosynthesis) in Candidatus Nitrosotenuis cloacae.
